Selenocompound metabolism - Protaetiibacter intestinalis
KEGG pathway lyd00450
Organism: Protaetiibacter intestinalis (Prokaryotes > Bacteria > Actinomycetota > Protaetiibacter)
The steps and any description are KEGG's general ones. This genome's genes are matched to them by orthology.
Class: Metabolism > Metabolism of other amino acids

[Reactions]
L-Selenocysteine => L-Selenocystathionine. O-Phosphorylhomoserine + L-Selenocysteine <=> L-Selenocystathionine + Orthophosphate (R04944, EC 2.5.1.48). Catalysed by cystathionine gamma-synthase: D7I47_07885.
Selenohomocysteine => L-Selenomethionine. Selenohomocysteine + 5-Methyltetrahydropteroyltri-L-glutamate <=> L-Selenomethionine + Tetrahydropteroyltri-L-glutamate (R09365, EC 2.1.1.14). Catalysed by 5-methyltetrahydropteroyltriglutamate--homocysteine methyltransferase: D7I47_00040.
L-Selenomethionine => Selenomethionyl-tRNA(Met). ATP + L-Selenomethionine + tRNA(Met) <=> AMP + Diphosphate + Selenomethionyl-tRNA(Met) (R04773, EC 6.1.1.10). Catalysed by methionyl-tRNA synthetase: D7I47_02685.
L-Selenocysteine => L-Selenocystathionine. O-Succinyl-L-homoserine + L-Selenocysteine <=> L-Selenocystathionine + Succinate (R04946, EC 2.5.1.48). Catalysed by cystathionine gamma-synthase: D7I47_07885.
Selenite => Hydrogen selenide. Hydrogen selenide + 3 NADP+ + 3 H2O <=> Selenite + 3 NADPH + 5 H+ (R03596, EC 1.8.1.9). Catalysed by thioredoxin reductase (NADPH): D7I47_02505, D7I47_05710, trxB (D7I47_05805).
Methylselenic acid => Methaneselenol. 2 NADPH + 2 H+ + Methylselenic acid <=> 2 NADP+ + 2 H2O + Methaneselenol (R09372, EC 1.8.1.9). Catalysed by thioredoxin reductase (NADPH): D7I47_02505, D7I47_05710, trxB.
